Organism: Trichophyton verrucosum HKI 0517. Proteins placed by automatic annotation (unreviewed entries).

Other members. Genes: TRV_08208 (D4D4N2), TRV_04052 (D4DAA6)

Pathway: oxidative phosphorylation (energy metabolism) in Trichophyton verrucosum HKI 0517.
